One subsystem of EMBL GEMs Tatumella citrea DSM 13699, a genome-scale metabolic model of Tatumella citrea DSM 13699: 123 reactions and 163 genes.
The model file names no subsystems; reactions are grouped by the subsystem or pathway that their identifiers have in BiGG, VMH, KEGG or MetaCyc, so a group may be only a fragment of its pathway.

reaction | equation | compartment | EC | gene rule | PMID
2  hydroxymethyl phenol transport inout via proton symport | H+ [extracellular space] + 2 Hydroxymethyl phenol [extracellular space] <-> H+ [cytosol] + 2 Hydroxymethyl phenol [cytosol] | several | - | - | -
2 Phosphoglycolate transport inout via proton symport | H+ [extracellular space] + 2-Phosphoglycolate [extracellular space] <-> 2-Phosphoglycolate [cytosol] + H+ [cytosol] | several | - | - | -
4-hydroxy-L-threonine transport | 4-Hydroxy-L-threonine [extracellular space] <-> 4-Hydroxy-L-threonine [periplasm] | several | - | WP_087489060.1 or WP_087490472.1 | -
Adenosine transport in via proton symport | Adenosine [extracellular space] + H+ [extracellular space] -> Adenosine [cytosol] + H+ [cytosol] | several | - | WP_087487341.1 or WP_087489184.1 | -
L-alanine transport via ABC system | ATP [cytosol] + H2O [cytosol] + L-Alanine [extracellular space] -> ADP [cytosol] + L-Alanine [cytosol] + H+ [cytosol] + Phosphate [cytosol] | several | - | WP_087489598.1 and WP_087489599.1 and WP_087489600.1 and WP_087489601.1 and WP_087489602.1 | -
L-arabinose transport via ABC system | ATP [cytosol] + H2O [cytosol] + L-Arabinose [extracellular space] -> ADP [cytosol] + L-Arabinose [cytosol] + H+ [cytosol] + Phosphate [cytosol] | several | 3.6.3.17 | WP_087489761.1 and WP_087489762.1 and WP_087489763.1 | -
L-arabinose transport via proton symport | L-Arabinose [extracellular space] + H+ [extracellular space] <-> L-Arabinose [cytosol] + H+ [cytosol] | several | - | WP_087487034.1 or WP_087487167.1 or WP_087490324.1 | -
Arbutin transport via PEPPyr PTS | Phosphoenolpyruvate [cytosol] + Arbutin [extracellular space] -> Arbutin 6-phosphate [cytosol] + Pyruvate [cytosol] | several | - | WP_087486888.1 and WP_087488776.1 and WP_087489745.1 | -
L-aspartate transport via ABC system | ATP [cytosol] + H2O [cytosol] + L-Aspartate [extracellular space] -> ADP [cytosol] + L-Aspartate [cytosol] + H+ [cytosol] + Phosphate [cytosol] | several | 3.6.3.21 | WP_087487748.1 and WP_087487749.1 and WP_087487750.1 and WP_087487751.1 | -
L aspartate reversible transport via proton symport | L-Aspartate [extracellular space] + H+ [extracellular space] <-> L-Aspartate [cytosol] + H+ [cytosol] | several | - | WP_087489789.1 | -
R R  butanediol transport | R R 2 3 Butanediol [cytosol] <-> R R 2 3 Butanediol [extracellular space] | several | - | - | -
Butanesulfonate transport via ABC system | ATP [cytosol] + H2O [cytosol] + Butanesulfonate [extracellular space] -> ADP [cytosol] + H+ [cytosol] + Phosphate [cytosol] + Butanesulfonate [cytosol] | several | - | WP_087488071.1 and WP_087488190.1 and WP_087488827.1 | -
Cadminum transport out via antiport | Cadmium [cytosol] + H+ [extracellular space] + Potassium [extracellular space] -> H+ [cytosol] + Potassium [cytosol] + Cadmium [extracellular space] | several | - | - | -
Cellobiose transport via PEP:Pyr PTS | Phosphoenolpyruvate [cytosol] + Cellobiose [extracellular space] -> Pyruvate [periplasm] + 6pgg c [cytosol] | several | - | WP_087487485.1 | -
Choline transport via ABC system | ATP [cytosol] + H2O [cytosol] + Choline [extracellular space] -> ADP [cytosol] + Choline [cytosol] + H+ [cytosol] + Phosphate [cytosol] | several | - | (WP_087488705.1 and WP_087488706.1) or (WP_087487202.1 and WP_087487203.1 and WP_087487204.1 and WP_087487205.1) | -
Citrate transport in via Mg complex | Citrate [extracellular space] + H+ [extracellular space] + Magnesium [extracellular space] -> Citrate [cytosol] + H+ [cytosol] + Magnesium [cytosol] | several | - | WP_087488704.1 | -
Citrate transport in via Mn complex | Citrate [extracellular space] + H+ [extracellular space] + Mn2+ [extracellular space] -> Citrate [cytosol] + H+ [cytosol] + Mn2+ [cytosol] | several | - | WP_087488704.1 | -
Citrate transport in via Ni complex | Citrate [extracellular space] + H+ [extracellular space] + Nickel [extracellular space] -> Citrate [cytosol] + H+ [cytosol] + Nickel [cytosol] | several | - | WP_087488704.1 | -
Citrate transport in via Ca complex | Calcium [extracellular space] + Citrate [extracellular space] + H+ [extracellular space] -> Calcium [cytosol] + Citrate [cytosol] + H+ [cytosol] | several | - | WP_087488704.1 or WP_087490613.1 | -
Citrate transport in via Zn complex | Citrate [extracellular space] + H+ [extracellular space] + Zinc [extracellular space] -> Citrate [cytosol] + H+ [cytosol] + Zinc [cytosol] | several | - | WP_087488704.1 | -
L-carnitine transport via ABC system | ATP [cytosol] + H2O [cytosol] + L-Carnitine [extracellular space] -> ADP [cytosol] + L-Carnitine [cytosol] + H+ [cytosol] + Phosphate [cytosol] | several | - | (WP_087488705.1 and WP_087488706.1) or (WP_087487202.1 and WP_087487203.1 and WP_087487204.1 and WP_087487205.1) | -
Cytosine transport in via proton symport | Cytosine [extracellular space] + H+ [extracellular space] -> Cytosine [cytosol] + H+ [cytosol] | several | - | WP_087487341.1 or WP_087488410.1 or WP_087489269.1 | -
Cytidine transport in via proton symport | Cytidine [extracellular space] + H+ [extracellular space] -> Cytidine [cytosol] + H+ [cytosol] | several | - | WP_087489184.1 | -
Diacetyl transport out via proton antiport | H+ [extracellular space] + Diacetyl [cytosol] -> H+ [cytosol] + Diacetyl [extracellular space] | several | - | - | -
D-alanine transport via proton symport | D-Alanine [extracellular space] + H+ [extracellular space] <-> D-Alanine [cytosol] + H+ [cytosol] | several | - | WP_087487926.1 | -
Dodecanoate transport via proton symport | Dodecanoate (n-C12:0) [periplasm] + H+ [periplasm] -> Dodecanoate (n-C12:0) [cytosol] + H+ [cytosol] | several | - | WP_087489135.1 | -
D-serine transport via proton symport | H+ [extracellular space] + D-Serine [extracellular space] <-> H+ [cytosol] + D-Serine [cytosol] | several | - | WP_087487926.1 | -
1-deoxy-d-xyluose transport | 1-deoxy-D-xylulose [extracellular space] <-> 1-deoxy-D-xylulose [periplasm] | several | - | WP_087489060.1 or WP_087490472.1 | -
Ethanolamine transport inout via proton symport | Ethanolamine [extracellular space] + H+ [extracellular space] -> Ethanolamine [cytosol] + H+ [cytosol] | several | - | WP_087490370.1 | -
Ethanesulfonate transport via ABC system | ATP [cytosol] + H2O [cytosol] + Ethanesulfonate [extracellular space] -> ADP [cytosol] + H+ [cytosol] + Phosphate [cytosol] + Ethanesulfonate [cytosol] | several | - | WP_087488071.1 and WP_087488190.1 and WP_087488827.1 | -
Iron (II) transport via ABC system | ATP [cytosol] + H2O [cytosol] + Fe2+ [extracellular space] -> ADP [cytosol] + Fe2+ [cytosol] + H+ [cytosol] + Phosphate [cytosol] | several | - | WP_087488075.1 | -
Ferric iron uptake, plasma membrane | Fe3+ [extracellular space] -> Fe3+ [cytosol] | several | - | WP_087487344.1 and WP_087487345.1 and WP_087487346.1 | -
D-fructose transport via PEP:Pyr PTS | Phosphoenolpyruvate [cytosol] + D-Fructose [extracellular space] -> D-Fructose 1-phosphate [cytosol] + Pyruvate [cytosol] | several | - | WP_087488681.1 or (WP_087488077.1 and WP_087490360.1) or (WP_087488777.1 and WP_087488778.1) or (WP_087486888.1 and WP_087488681.1 and WP_087488776.1) or (WP_087489039.1 and WP_087489203.1 and WP_087490512.1 and WP_087490523.1) | -
D-galactose transport via ABC system | ATP [cytosol] + H2O [cytosol] + D-Galactose [extracellular space] -> ADP [cytosol] + D-Galactose [cytosol] + H+ [cytosol] + Phosphate [cytosol] | several | 3.6.3.17 | WP_087489029.1 and WP_087489030.1 and WP_087490511.1 | -
D-galactonate transport via proton symport, reversible | D-Galactonate [extracellular space] + H+ [extracellular space] <-> D-Galactonate [cytosol] + H+ [cytosol] | several | - | WP_087489152.1 or WP_087493468.1 | -
D galactose transport in via proton symport | D-Galactose [extracellular space] + H+ [extracellular space] -> D-Galactose [cytosol] + H+ [cytosol] | several | - | WP_087487034.1 or WP_087487410.1 | -
D-galacturonate transport via proton symport, reversible | D-Galacturonate [extracellular space] + H+ [extracellular space] <-> D-Galacturonate [cytosol] + H+ [cytosol] | several | - | WP_087488898.1 or WP_087490259.1 | -
D-glucosamine transport via PEP:Pyr PTS | Phosphoenolpyruvate [cytosol] + D-Glucosamine [extracellular space] -> D-Glucosamine 6-phosphate [cytosol] + Pyruvate [cytosol] | several | - | WP_087487477.1 and WP_087487478.1 and WP_087487479.1 and WP_087489203.1 and WP_087490523.1 | -
D-gluconate transport via proton symport, reversible | D-Gluconate [extracellular space] + H+ [extracellular space] <-> D-Gluconate [cytosol] + H+ [cytosol] | several | - | WP_087487210.1 | -
D-glucose transport via PEP:Pyr PTS | Phosphoenolpyruvate [cytosol] + D-Glucose [extracellular space] -> D-Glucose 6-phosphate [cytosol] + Pyruvate [cytosol] | several | - | WP_087487477.1 and WP_087487478.1 and WP_087487479.1 and WP_087489203.1 and WP_087490523.1 | -
D-glucuronate transport via proton symport, reversible | D-Glucuronate [extracellular space] + H+ [extracellular space] <-> D-Glucuronate [cytosol] + H+ [cytosol] | several | - | WP_087488898.1 or WP_087490259.1 | -
L-glutamine transport via ABC system | ATP [cytosol] + H2O [cytosol] + L-Glutamine [extracellular space] -> ADP [cytosol] + L-Glutamine [cytosol] + H+ [cytosol] + Phosphate [cytosol] | several | 3.6.3.21 | (WP_087486953.1 and WP_087486954.1 and WP_087490321.1) or (WP_087488786.1 and WP_087488788.1 and WP_087488836.1) or (WP_087486961.1 and WP_087487240.1 and WP_087487604.1 and WP_087489388.1) | -
L-glutamate transport via ABC system | ATP [cytosol] + H2O [cytosol] + L-Glutamate [extracellular space] -> ADP [cytosol] + L-Glutamate [cytosol] + H+ [cytosol] + Phosphate [cytosol] | several | 3.6.3.21 | (WP_087489387.1 and WP_087489388.1) or (WP_087487748.1 and WP_087487749.1 and WP_087487750.1 and WP_087487751.1) | -
L glutamate transport via proton symport  reversible | L-Glutamate [extracellular space] + H+ [extracellular space] <-> L-Glutamate [cytosol] + H+ [cytosol] | several | - | WP_087486848.1 or WP_087489789.1 | -
Na+/glutamate symport | L-Glutamate [extracellular space] + Sodium [extracellular space] -> L-Glutamate [cytosol] + Sodium [cytosol] | several | - | WP_087486848.1 | -
Glycine betaine transport via ABC system | ATP [cytosol] + H2O [cytosol] + Glycine betaine [extracellular space] -> ADP [cytosol] + Glycine betaine [cytosol] + H+ [cytosol] + Phosphate [cytosol] | several | - | (WP_087488705.1 and WP_087488706.1) or (WP_087487202.1 and WP_087487203.1 and WP_087487204.1 and WP_087487205.1) | -
Sn-Glycerol 3-phosphate transport via ABC system | ATP [cytosol] + H2O [cytosol] + Glycerol 3-phosphate [extracellular space] -> ADP [cytosol] + Glycerol 3-phosphate [cytosol] + H+ [cytosol] + Phosphate [cytosol] | several | 3.6.3.20 | (WP_087488260.1 and WP_087488261.1 and WP_087488262.1) or (WP_087486764.1 and WP_087486765.1 and WP_087486766.1 and WP_087486767.1) | -
Glycerol-3-phosphate : phosphate antiporter | Phosphate [cytosol] + Glycerol 3-phosphate [extracellular space] -> Glycerol 3-phosphate [cytosol] + Phosphate [extracellular space] | several | - | WP_087489913.1 | -
Hexadecanoate transport via proton symport | H+ [extracellular space] + Hexadecanoate (n-C16:0) [extracellular space] -> H+ [cytosol] + Hexadecanoate (n-C16:0) [cytosol] | several | - | WP_087489124.1 | -
Hexadecanoate transport via proton symport | H+ [periplasm] + Hexadecanoate (n-C16:0) [periplasm] -> H+ [cytosol] + Hexadecanoate (n-C16:0) [cytosol] | several | - | WP_087487460.1 or WP_087489124.1 | -
Hexanesulfonate transport via ABC system | ATP [cytosol] + H2O [cytosol] + Hexanesulfonate [extracellular space] -> ADP [cytosol] + H+ [cytosol] + Phosphate [cytosol] + Hexanesulfonate [cytosol] | several | - | WP_087488071.1 and WP_087488190.1 and WP_087488827.1 | -
Mercury transport | Hg2+ [extracellular space] <-> Hg2+ [cytosol] | several | - | - | -
L-histidine transport via ABC system | ATP [cytosol] + H2O [cytosol] + L-Histidine [extracellular space] -> ADP [cytosol] + H+ [cytosol] + L-Histidine [cytosol] + Phosphate [cytosol] | several | 3.6.3.21 | WP_087489092.1 and WP_087489093.1 and WP_087489094.1 and WP_087489095.1 | -
L histidine reversible transport via proton symport | H+ [extracellular space] + L-Histidine [extracellular space] <-> H+ [cytosol] + L-Histidine [cytosol] | several | - | WP_087489493.1 | -
Ydroxyphenylacetate transport in via proton symporter | H+ [extracellular space] + 4-Hydroxyphenylacetate [extracellular space] <-> H+ [cytosol] + 4-Hydroxyphenylacetate [cytosol] | several | - | WP_087488656.1 | -
Hydroquinone transport inout via proton symport | H+ [extracellular space] + Hydroquinone [extracellular space] <-> H+ [cytosol] + Hydroquinone [cytosol] | several | - | - | -
Isocitrate transport in via Mg complex | H+ [extracellular space] + Magnesium [extracellular space] + Isocitrate [extracellular space] -> H+ [cytosol] + Isocitrate [cytosol] + Magnesium [cytosol] | several | - | WP_087488704.1 | -
Indoleacetaldehyde transport  extracellular | Indole 3 acetaldehyde [cytosol] <-> Indole 3 acetaldehyde [extracellular space] | several | - | - | -
L-isoleucine transport via ABC system | ATP [cytosol] + H2O [cytosol] + L-Isoleucine [extracellular space] -> ADP [cytosol] + H+ [cytosol] + L-Isoleucine [cytosol] + Phosphate [cytosol] | several | - | WP_087489598.1 and WP_087489599.1 and WP_087489600.1 and WP_087489601.1 and WP_087489602.1 | -
L isoleucine reversible transport via proton symport | H+ [extracellular space] + L-Isoleucine [extracellular space] <-> H+ [cytosol] + L-Isoleucine [cytosol] | several | - | WP_087487610.1 | -
Inosine transport in via proton symport | H+ [extracellular space] + Inosine [extracellular space] -> H+ [cytosol] + Inosine [cytosol] | several | - | WP_087487341.1 | -
Inositol transport in via proton symport | H+ [extracellular space] + Myo-Inositol [extracellular space] <-> H+ [cytosol] + Myo-Inositol [cytosol] | several | - | WP_087489374.1 | -
Isethionate transport via ABC system | ATP [cytosol] + H2O [cytosol] + Isethionate [extracellular space] -> ADP [cytosol] + H+ [cytosol] + Phosphate [cytosol] + Isethionate [cytosol] | several | - | WP_087488071.1 and WP_087488190.1 and WP_087488827.1 | -
Potassium ABC transporter | ATP [cytosol] + H2O [cytosol] + Potassium [extracellular space] -> ADP [cytosol] + H+ [cytosol] + Potassium [cytosol] + Phosphate [cytosol] | several | 3.6.3.12 | WP_087487702.1 and WP_087487703.1 and WP_087487704.1 | -
L-leucine transport via ABC system | ATP [cytosol] + H2O [cytosol] + L-Leucine [extracellular space] -> ADP [cytosol] + H+ [cytosol] + L-Leucine [cytosol] + Phosphate [cytosol] | several | - | WP_087489598.1 and WP_087489599.1 and WP_087489600.1 and WP_087489601.1 and WP_087489602.1 | -
L leucine reversible transport via proton symport | H+ [extracellular space] + L-Leucine [extracellular space] <-> H+ [cytosol] + L-Leucine [cytosol] | several | - | WP_087487610.1 | -
L-leucine transport in via sodium symport | L-Leucine [periplasm] + Sodium [periplasm] <-> L-Leucine [cytosol] + Sodium [cytosol] | several | - | WP_087487610.1 | -
L LACt3 | L-Lactate [cytosol] + H+ [extracellular space] -> H+ [cytosol] + L-Lactate [extracellular space] | several | - | WP_087489953.1 | -
L lysine transport out via proton antiport reversible | L-Lysine [cytosol] + H+ [extracellular space] -> H+ [cytosol] + L-Lysine [extracellular space] | several | - | WP_087490091.1 | -
Maltose transport via ABC system | ATP [cytosol] + H2O [cytosol] + Maltose [extracellular space] -> ADP [cytosol] + H+ [cytosol] + Maltose [cytosol] + Phosphate [cytosol] | several | 3.6.3.19 | WP_087487244.1 and WP_087487245.1 and WP_087487247.1 and WP_087487248.1 and WP_087487249.1 | -
Maltohexaose transport via ABC system | ATP [cytosol] + H2O [cytosol] + Maltohexaose [extracellular space] -> ADP [cytosol] + H+ [cytosol] + Maltohexaose [cytosol] + Phosphate [cytosol] | several | - | WP_087487244.1 and WP_087487245.1 and WP_087487247.1 and WP_087487248.1 and WP_087487249.1 | -
Maltotriose transport via ABC system | ATP [cytosol] + H2O [cytosol] + Maltotriose [extracellular space] -> ADP [cytosol] + H+ [cytosol] + Maltotriose [cytosol] + Phosphate [cytosol] | several | 3.6.3 | WP_087487244.1 and WP_087487245.1 and WP_087487247.1 and WP_087487248.1 and WP_087487249.1 | -
MAN1P transport inout via proton symport | H+ [extracellular space] + D-Mannose 1-phosphate [extracellular space] <-> H+ [cytosol] + D-Mannose 1-phosphate [cytosol] | several | - | - | -
D-mannose transport via PEP:Pyr PTS | Phosphoenolpyruvate [cytosol] + D-Mannose [extracellular space] -> D-Mannose 6-phosphate [cytosol] + Pyruvate [cytosol] | several | - | WP_087488779.1 or (WP_087486888.1 and WP_087488681.1 and WP_087488776.1) or (WP_087487477.1 and WP_087487478.1 and WP_087487479.1 and WP_087489203.1 and WP_087490523.1) | -
L-methionine transport via ABC system | ATP [cytosol] + H2O [cytosol] + L-Methionine [extracellular space] -> ADP [cytosol] + H+ [cytosol] + L-Methionine [cytosol] + Phosphate [cytosol] | several | - | WP_087489436.1 and WP_087489437.1 and WP_087489438.1 | -
Magnesium transport in/out via permease (no H+) | Magnesium [extracellular space] -> Magnesium [cytosol] | several | - | WP_087488451.1 or WP_087489246.1 or WP_087490330.1 | -
Mannitol transport via PEP:Pyr PTS | Phosphoenolpyruvate [cytosol] + D-Mannitol [extracellular space] -> D-Mannitol 1-phosphate [cytosol] + Pyruvate [cytosol] | several | - | WP_087487066.1 and WP_087489203.1 and WP_087490523.1 | -
Methanesulfonate transport via ABC system | ATP [cytosol] + H2O [cytosol] + Methanesulfonate [extracellular space] -> ADP [cytosol] + H+ [cytosol] + Methanesulfonate [cytosol] + Phosphate [cytosol] | several | - | WP_087488071.1 and WP_087488190.1 and WP_087488827.1 | -
Sodium proton antiporter (H:NA is 2) | Sodium [cytosol] + 2 H+ [extracellular space] -> 2 H+ [cytosol] + Sodium [extracellular space] | several | - | WP_087489552.1 | -
Nickel transport via ABC system | ATP [cytosol] + H2O [cytosol] + Nickel [extracellular space] -> ADP [cytosol] + H+ [cytosol] + Nickel [cytosol] + Phosphate [cytosol] | several | 3.6.3.24 | WP_087489272.1 | -
Octadecanoate transport via proton symport | H+ [extracellular space] + Octadecanoate (n-C18:0) [extracellular space] -> H+ [cytosol] + Octadecanoate (n-C18:0) [cytosol] | several | - | WP_087489124.1 | -
Octadecanoate transport via proton symport | H+ [periplasm] + Octadecanoate (n-C18:0) [periplasm] -> H+ [cytosol] + Octadecanoate (n-C18:0) [cytosol] | several | - | WP_087489125.1 | -
Octadecenoate transport via proton symport | H+ [periplasm] + Octadecenoate (n-C18:1) [periplasm] -> H+ [cytosol] + Octadecenoate (n-C18:1) [cytosol] | several | - | WP_087489125.1 | -
Pdima translocase | Phthiocerol dimycocerosate A (Mtb) [cytosol] -> Phthiocerol dimycocerosate A (Mtb) [extracellular space] | several | - | - | -
L phenylalanine reversible transport via proton symport | H+ [extracellular space] + L-Phenylalanine [extracellular space] <-> H+ [cytosol] + L-Phenylalanine [cytosol] | several | - | WP_087489493.1 | -
Phosphate transport via ABC system | ATP [cytosol] + H2O [cytosol] + Phosphate [extracellular space] -> ADP [cytosol] + H+ [cytosol] + 2 Phosphate [cytosol] | several | 3.6.3.27 | WP_038016709.1 and WP_087490293.1 and WP_087490294.1 and WP_087490295.1 | -
Phosphate transport in/out via three Na+ symporter | 3 Sodium [extracellular space] + Phosphate [extracellular space] -> 3 Sodium [cytosol] + Phosphate [cytosol] | several | - | WP_087489862.1 | -
L-proline transport via ABC system | ATP [cytosol] + H2O [cytosol] + L-Proline [extracellular space] -> ADP [cytosol] + H+ [cytosol] + Phosphate [cytosol] + L-Proline [cytosol] | several | - | (WP_087488705.1 and WP_087488706.1) or (WP_087489421.1 and WP_087489422.1 and WP_087489423.1) or (WP_087487202.1 and WP_087487203.1 and WP_087487204.1 and WP_087487205.1) | -
Putrescine transport via ABC system | ATP [cytosol] + H2O [cytosol] + Putrescine [extracellular space] -> ADP [cytosol] + H+ [cytosol] + Phosphate [cytosol] + Putrescine [cytosol] | several | 3.6.3.31 | WP_087487853.1 and WP_087487854.1 and WP_087487855.1 and WP_087487856.1 | -
Agmatine/putrescine antiporter (periplasm) | Putrescine [cytosol] + Agmatine [periplasm] <-> Agmatine [cytosol] + Putrescine [periplasm] | several | - | WP_087490420.1 | -
QUINtex | Quinate [extracellular space] <-> Quinate [periplasm] | several | - | WP_087488692.1 | -
Raffinose transport in via proton symport | H+ [extracellular space] + Raffinose [extracellular space] -> H+ [cytosol] + Raffinose [cytosol] | several | - | - | -
D-ribose transport via ABC system | ATP [cytosol] + H2O [cytosol] + D-Ribose [extracellular space] -> ADP [cytosol] + H+ [cytosol] + Phosphate [cytosol] + D-Ribose [cytosol] | several | 3.6.3.17 | (WP_087489764.1 and WP_087489765.1 and WP_087489766.1 and WP_087489767.1) or (WP_087490175.1 and WP_087490176.1 and WP_087490177.1 and WP_087490178.1) | -
Salicin transport via PEP:Pyr PTS | Phosphoenolpyruvate [cytosol] + Salicin [extracellular space] -> Pyruvate [cytosol] + Salicin 6-phosphate [cytosol] | several | - | WP_087486888.1 and WP_087488776.1 and WP_087489745.1 | -
L serine reversible transport via proton symport | H+ [extracellular space] + L-Serine [extracellular space] <-> H+ [cytosol] + L-Serine [cytosol] | several | - | WP_087488072.1 | -
SKMt2 | H+ [extracellular space] + Shikimate [extracellular space] <-> H+ [cytosol] + Shikimate [cytosol] | several | - | WP_087490090.1 | -
Sulfate transport in via proton symport | H+ [extracellular space] + Sulfate [extracellular space] -> H+ [cytosol] + Sulfate [cytosol] | several | - | WP_087487970.1 | -
Spermidine transport in via proton symport | H+ [periplasm] + Spermidine [periplasm] -> H+ [cytosol] + Spermidine [cytosol] | several | - | - | -
Sulfur diffusion | Sulfur [extracellular space] <-> Sulfur [cytosol] | several | - | none (spontaneous) | -
Succinate efflux via proton symport | H+ [cytosol] + Succinate [cytosol] -> H+ [extracellular space] + Succinate [extracellular space] | several | - | WP_087488599.1 | -
Sulfoacetate transport via ABC system | ATP [cytosol] + H2O [cytosol] + Sulfoacetate [extracellular space] -> ADP [cytosol] + H+ [cytosol] + Phosphate [cytosol] + Sulfoacetate [cytosol] | several | - | WP_087488071.1 and WP_087488190.1 and WP_087488827.1 | -
Sulfate transport via ABC system | ATP [cytosol] + H2O [cytosol] + Sulfate [extracellular space] -> ADP [cytosol] + H+ [cytosol] + Phosphate [cytosol] + Sulfate [cytosol] | several | 3.6.3.25 | (WP_087489215.1 and WP_087489216.1 and WP_087489217.1 and WP_087489218.1) or (WP_087489201.1 and WP_087489215.1 and WP_087489216.1 and WP_087489217.1 and WP_087490127.1) | -
Taurine transport via ABC system | ATP [cytosol] + H2O [cytosol] + Taurine [extracellular space] -> ADP [cytosol] + H+ [cytosol] + Phosphate [cytosol] + Taurine [cytosol] | several | 3.6.3.36 | (WP_087488071.1 and WP_087488190.1 and WP_087488827.1) or (WP_087489370.1 and WP_087489371.1 and WP_087490211.1) | -
Thiamine transport via ABC system | ATP [cytosol] + H2O [cytosol] + Thiamin [extracellular space] -> ADP [cytosol] + H+ [cytosol] + Phosphate [cytosol] + Thiamin [cytosol] | several | - | WP_087489528.1 and WP_087489529.1 and WP_087489530.1 | -
Thymidine transport in via proton symport | H+ [extracellular space] + Thymidine [extracellular space] -> H+ [cytosol] + Thymidine [cytosol] | several | - | WP_087489184.1 | -
Trehalose transport via PEP:Pyr PTS | Phosphoenolpyruvate [cytosol] + Trehalose [extracellular space] -> Pyruvate [cytosol] + Alpha,alpha'-Trehalose 6-phosphate [cytosol] | several | 2.7.1.69 | WP_087488195.1 and WP_087489203.1 and WP_087489204.1 and WP_087490523.1 | -
L tryptophan reversible transport via proton symport | H+ [extracellular space] + L-Tryptophan [extracellular space] <-> H+ [cytosol] + L-Tryptophan [cytosol] | several | - | WP_087489493.1 | -
Thiosulfate transport via ABC system | ATP [cytosol] + H2O [cytosol] + Thiosulfate [extracellular space] -> ADP [cytosol] + H+ [cytosol] + Phosphate [cytosol] + Thiosulfate [cytosol] | several | 3.6.3.25 | (WP_087489215.1 and WP_087489216.1 and WP_087489217.1 and WP_087489218.1) or (WP_087489215.1 and WP_087489216.1 and WP_087489217.1 and WP_087490127.1) | -
Tetradecanoate transport via proton symport | H+ [extracellular space] + Tetradecanoate (n-C14:0) [extracellular space] -> H+ [cytosol] + Tetradecanoate (n-C14:0) [cytosol] | several | - | WP_087489124.1 | -
Tetradecanoate transport via proton symport | H+ [periplasm] + Tetradecanoate (n-C14:0) [periplasm] -> H+ [cytosol] + Tetradecanoate (n-C14:0) [cytosol] | several | - | WP_087489135.1 | -
L tyrosine reversible transport via proton symport | H+ [extracellular space] + L-Tyrosine [extracellular space] <-> H+ [cytosol] + L-Tyrosine [cytosol] | several | - | WP_087489493.1 | -
Uracil transport in via proton symport | H+ [extracellular space] + Uracil [extracellular space] -> H+ [cytosol] + Uracil [cytosol] | several | - | WP_087488309.1 or WP_087489240.1 | -
Urate permease | H+ [extracellular space] + Urate [extracellular space] <-> H+ [cytosol] + Urate [cytosol] | several | - | WP_087488559.1 | -
L-valine transport via ABC system | ATP [cytosol] + H2O [cytosol] + L-Valine [extracellular space] -> ADP [cytosol] + H+ [cytosol] + Phosphate [cytosol] + L-Valine [cytosol] | several | - | WP_087489598.1 and WP_087489599.1 and WP_087489600.1 and WP_087489601.1 and WP_087489602.1 | -
L valine reversible transport via proton symport | H+ [extracellular space] + L-Valine [extracellular space] <-> H+ [cytosol] + L-Valine [cytosol] | several | - | WP_087487610.1 | -
Xanthine transport in via proton symport | H+ [extracellular space] + Xanthine [extracellular space] -> H+ [cytosol] + Xanthine [cytosol] | several | - | WP_087488559.1 or WP_087490286.1 | -
D-xylose transport in via proton symport | H+ [extracellular space] + D-Xylose [extracellular space] -> H+ [cytosol] + D-Xylose [cytosol] | several | - | WP_087487034.1 or WP_087489374.1 | -
Citrate transport in via Co complex | Citrate [extracellular space] + Co2+ [extracellular space] + H+ [extracellular space] -> Citrate [cytosol] + Co2+ [cytosol] + H+ [cytosol] | several | - | WP_087488704.1 | -
Cobalt (Co+2) transport via diffusion (extracellular to cytoplasm) | Co2+ [cytosol] <-> Co2+ [extracellular space] | several | - | WP_087488451.1 | -
Formate transport in via proton symport | Formate [extracellular space] + H+ [extracellular space] -> Formate [cytosol] + H+ [cytosol] | several | - | WP_087487879.1 or WP_087488791.1 | -
Formate transport via diffusion | Formate [cytosol] -> Formate [extracellular space] | several | - | WP_087487879.1 | -
Nitrite transport in via proton symport, reversible | H+ [extracellular space] + Nitrite [extracellular space] <-> H+ [cytosol] + Nitrite [cytosol] | several | - | WP_087487385.1 | -
Nitrate transport in via nitrite antiport | Nitrite [cytosol] + Nitrate [extracellular space] -> Nitrate [cytosol] + Nitrite [extracellular space] | several | - | WP_087487385.1 | -

Subsystem: Transport